Organism: Solanum tuberosum
Source: MapMan bin assignment (Mercator4 v7, UniTato)

Genes assigned to this bin (3):
- Soltu.DM.02G012730
- Soltu.DM.04G006870
- Soltu.DM.06G001230

MapMan bin: Chromatin organisation > post-translational histone modification > histone methylation > JmjC-domain histone demethylase activities > histone demethylase *(PKDM7)
Identifier: 11.3.1.4.5
Parent bin: Chromatin organisation > post-translational histone modification > histone methylation > JmjC-domain histone demethylase activities
